A KEGG organism pathway
Organism: Novosphingobium aromaticivorans (Prokaryotes > Bacteria > Alphaproteobacteria > Novosphingobium)
Derived from the reference map by orthology, which does not show that the pathway is active here.

## Reaction sequence 1
1) L-Glutamate => L-Glutamyl 5-phosphate. ATP + L-Glutamate <=> ADP + L-Glutamyl 5-phosphate (R00239, EC 2.7.2.11). Catalysed by glutamate 5-kinase: Saro_1146.
2) L-Glutamyl 5-phosphate => L-Glutamate 5-semialdehyde. L-Glutamate 5-semialdehyde + Orthophosphate + NADP+ <=> L-Glutamyl 5-phosphate + NADPH + H+ (R03313, EC 1.2.1.41). Catalysed by glutamate-5-semialdehyde dehydrogenase: Saro_0060.
3) L-Glutamate 5-semialdehyde <=> (S)-1-Pyrroline-5-carboxylate. L-Glutamate 5-semialdehyde <=> (S)-1-Pyrroline-5-carboxylate + H2O (R03314). Non-enzymatic.
4) (S)-1-Pyrroline-5-carboxylate <=> L-Proline. L-Proline + NADP+ <=> (S)-1-Pyrroline-5-carboxylate + NADPH + H+ (R01251, EC 1.5.1.2). Catalysed by pyrroline-5-carboxylate reductase: Saro_1142.

## Reaction sequence 2
1) L-Proline => (S)-1-Pyrroline-5-carboxylate. L-Proline + Quinone <=> (S)-1-Pyrroline-5-carboxylate + Hydroquinone (R01253, EC 1.5.5.2). Catalysed by RHH-type transcriptional regulator, proline utilization regulon repressor / proline dehydrogenase / delta 1-pyrroline-5-carboxylate dehydrogenase: Saro_0704.
2) (S)-1-Pyrroline-5-carboxylate <=> L-Glutamate 5-semialdehyde. L-Glutamate 5-semialdehyde <=> (S)-1-Pyrroline-5-carboxylate + H2O (R03314). Non-enzymatic.
3) L-Glutamate 5-semialdehyde => L-Glutamate. L-Glutamate 5-semialdehyde + NADP+ + H2O <=> L-Glutamate + NADPH + H+ (R13148, EC 1.2.1.88). Catalysed by RHH-type transcriptional regulator, proline utilization regulon repressor / proline dehydrogenase / delta 1-pyrroline-5-carboxylate dehydrogenase: Saro_0704.

## Reaction sequence 3 (genes listed for only part of it)
1) L-Arginine => N2-Succinyl-L-arginine. Succinyl-CoA + L-Arginine <=> CoA + N2-Succinyl-L-arginine (R00832, EC 2.3.1.109). Catalysed by arginine N-succinyltransferase: Saro_0883.
2) N2-Succinyl-L-arginine => N2-Succinyl-L-ornithine. N2-Succinyl-L-arginine + 2 H2O <=> N2-Succinyl-L-ornithine + CO2 + 2 Ammonia (R04189, EC 3.5.3.23). Catalysed by succinylarginine dihydrolase: Saro_0882.
3) N2-Succinyl-L-ornithine => N-Succinyl-L-glutamate 5-semialdehyde. Reaction R04217. No gene is listed for this step.
4) N-Succinyl-L-glutamate 5-semialdehyde => N-Succinyl-L-glutamate. N-Succinyl-L-glutamate 5-semialdehyde + NAD+ + H2O <=> N-Succinyl-L-glutamate + NADH + H+ (R05049, EC 1.2.1.71). Catalysed by succinylglutamic semialdehyde dehydrogenase: Saro_0939.
5) N-Succinyl-L-glutamate => L-Glutamate. Reaction R00411. No gene is listed for this step.

## Further reactions
* N4-Acetylaminobutanal => 4-Acetamidobutanoate. N4-Acetylaminobutanal + NAD+ + H2O <=> 4-Acetamidobutanoate + NADH + H+ (R05050, EC 1.2.1.3). Catalysed by aldehyde dehydrogenase (NAD+): Saro_1197, Saro_1104, Saro_2938, Saro_3700, Saro_2599, Saro_2801.
* (S)-1-Pyrroline-5-carboxylate <=> L-Proline. L-Proline + NAD+ <=> (S)-1-Pyrroline-5-carboxylate + NADH + H+ (R01248, EC 1.5.1.2). Catalysed by pyrroline-5-carboxylate reductase: Saro_1142.
* L-Ornithine => Putrescine. L-Ornithine <=> Putrescine + CO2 (R00670, EC 4.1.1.17). Catalysed by ornithine decarboxylase: Saro_1794.
* 4-Guanidinobutanamide => 4-Guanidinobutanoate. 4-Guanidinobutanamide + H2O <=> 4-Guanidinobutanoate + Ammonia (R03180, EC 3.5.1.4). Catalysed by amidase: Saro_3057, Saro_3602, Saro_3815.
* Agmatine => N-Carbamoylputrescine. Agmatine + H2O <=> N-Carbamoylputrescine + Ammonia (R01416, EC 3.5.3.12). Catalysed by agmatine deiminase: Saro_3153.
* N-Carbamoylputrescine => Putrescine. N-Carbamoylputrescine + H2O <=> Putrescine + CO2 + Ammonia (R01152, EC 3.5.1.53). Catalysed by N-carbamoylputrescine amidase: Saro_3093.
* 4-Aminobutyraldehyde => 4-Aminobutanoate. 4-Aminobutyraldehyde + NADP+ + H2O <=> 4-Aminobutanoate + NADPH + H+ (R01986, EC 1.2.1.3). Catalysed by aldehyde dehydrogenase (NAD+): Saro_1197, Saro_1104, Saro_2938, Saro_3700, Saro_2599, Saro_2801.
* 4-Aminobutyraldehyde => 4-Aminobutanoate. 4-Aminobutyraldehyde + NAD+ + H2O <=> 4-Aminobutanoate + NADH + H+ (R02549, EC 1.2.1.3). Catalysed by aldehyde dehydrogenase (NAD+): Saro_1197, Saro_1104, Saro_2938, Saro_3700, Saro_2599, Saro_2801.
* Putrescine => 4-Aminobutyraldehyde. Putrescine + Pyruvate <=> 4-Aminobutyraldehyde + L-Alanine (R08714, EC 2.6.1.113). Catalysed by putrescine---pyruvate transaminase: Saro_2934.
* Carboxyspermidine => Spermidine. Carboxyspermidine <=> Spermidine + CO2 (R09081, EC 4.1.1.96). Catalysed by carboxynorspermidine decarboxylase: Saro_1792.
* N1-[(S)-3-amino-3-carboxypropyl]agmatine => N1-(3-Aminopropyl)agmatine. N1-[(S)-3-amino-3-carboxypropyl]agmatine <=> N1-(3-Aminopropyl)agmatine + CO2 (R13284, EC 4.1.1.127). Catalysed by carboxyaminopropylagmatine decarboxylase: Saro_1792.
* N-Methylhydantoin <=> N-Carbamoylsarcosine. ATP + N-Methylhydantoin + 2 H2O <=> ADP + Orthophosphate + N-Carbamoylsarcosine (R03187, EC 3.5.2.14). Catalysed by N-methylhydantoinase A: Saro_0176; N-methylhydantoinase B: Saro_0175.
* L-Glutamate 5-semialdehyde => L-Glutamate. L-Glutamate 5-semialdehyde + NAD+ + H2O <=> L-Glutamate + NADH + H+ (R00245, EC 1.2.1.88). Catalysed by RHH-type transcriptional regulator, proline utilization regulon repressor / proline dehydrogenase / delta 1-pyrroline-5-carboxylate dehydrogenase: Saro_0704.
* (S)-1-Pyrroline-5-carboxylate => L-Glutamate. (S)-1-Pyrroline-5-carboxylate + NAD+ + 2 H2O <=> L-Glutamate + NADH + H+ (R00707, EC 1.2.1.88). Catalysed by RHH-type transcriptional regulator, proline utilization regulon repressor / proline dehydrogenase / delta 1-pyrroline-5-carboxylate dehydrogenase: Saro_0704.
* L-Proline => Hydroxyproline. L-Proline + 2-Oxoglutarate + Oxygen <=> Hydroxyproline + Succinate + CO2 (R01252, EC 1.14.11.2). Catalysed by prolyl 4-hydroxylase: Saro_1382, Saro_2355.
* L-1-Pyrroline-3-hydroxy-5-carboxylate => Hydroxyproline. Hydroxyproline + NAD+ <=> L-1-Pyrroline-3-hydroxy-5-carboxylate + NADH + H+ (R03291, EC 1.5.1.2). Catalysed by pyrroline-5-carboxylate reductase: Saro_1142.
* L-1-Pyrroline-3-hydroxy-5-carboxylate => Hydroxyproline. Hydroxyproline + NADP+ <=> L-1-Pyrroline-3-hydroxy-5-carboxylate + NADPH + H+ (R03293, EC 1.5.1.2). Catalysed by pyrroline-5-carboxylate reductase: Saro_1142.
* L-4-Hydroxyglutamate semialdehyde => L-erythro-4-Hydroxyglutamate. L-erythro-4-Hydroxyglutamate + NADH + H+ <=> L-4-Hydroxyglutamate semialdehyde + NAD+ + H2O (R05051, EC 1.2.1.88). Catalysed by RHH-type transcriptional regulator, proline utilization regulon repressor / proline dehydrogenase / delta 1-pyrroline-5-carboxylate dehydrogenase: Saro_0704.
* L-erythro-4-Hydroxyglutamate => (4R)-4-Hydroxy-2-oxoglutarate. L-erythro-4-Hydroxyglutamate + 2-Oxoglutarate <=> (4R)-4-Hydroxy-2-oxoglutarate + L-Glutamate (R05052, EC 2.6.1.1). Catalysed by aspartate aminotransferase: Saro_0446.
* L-1-Pyrroline-3-hydroxy-5-carboxylate => L-erythro-4-Hydroxyglutamate. L-1-Pyrroline-3-hydroxy-5-carboxylate + NAD+ + 2 H2O <=> L-erythro-4-Hydroxyglutamate + NADH + H+ (R04444, EC 1.2.1.88). Catalysed by RHH-type transcriptional regulator, proline utilization regulon repressor / proline dehydrogenase / delta 1-pyrroline-5-carboxylate dehydrogenase: Saro_0704.
* L-1-Pyrroline-3-hydroxy-5-carboxylate => L-erythro-4-Hydroxyglutamate. L-1-Pyrroline-3-hydroxy-5-carboxylate + NADP+ + 2 H2O <=> L-erythro-4-Hydroxyglutamate + NADPH + H+ (R04445, EC 1.2.1.88). Catalysed by RHH-type transcriptional regulator, proline utilization regulon repressor / proline dehydrogenase / delta 1-pyrroline-5-carboxylate dehydrogenase: Saro_0704.
* Carboxynorspermidine => Norspermidine. Carboxynorspermidine <=> Norspermidine + CO2 (R09082, EC 4.1.1.96). Catalysed by carboxynorspermidine decarboxylase: Saro_1792.

The pathway described above: Arginine and proline metabolism - Novosphingobium aromaticivorans
KEGG pathway nar00330
Class: Metabolism > Amino acid metabolism

## Modules complete in this genome
* Proline biosynthesis, glutamate => proline (M00015)
* Proline degradation, proline => glutamate (M00970)
